Pantothenate/CoA biosynthesis in Citromicrobium JL477

Genome GCF_001304795.1 (Alphaproteobacteria); 5 of 13 orthologous groups present.

- PanB, Ketopantoate hydroxymethyltransferase (COG0413; EC 2.1.2.11): WG74_RS10320 (WP_010237796.1, 290 aa)
  (6R)-5,10-methylene-5,6,7,8-tetrahydrofolate + 3-methyl-2-oxobutanoate + H2O = 2-dehydropantoate + (6S)-5,6,7,8-tetrahydrofolate
- PanC, Pantothenate synthetase (pantoate--beta-alanine ligase, AMP-forming) (COG0414; EC 6.3.2.1): WG74_RS02420 (WP_010239653.1, 287 aa)
  (R)-pantoate + beta-alanine + ATP = (R)-pantothenate + AMP + diphosphate + H(+)
- CoaBC, Phosphopantothenoylcysteine synthetase (COG0452; EC 4.1.1.36;EC 6.3.2.5): WG74_RS03640 (WP_010235885.1, 465 aa)
  N-[(R)-4-phosphopantothenoyl]-L-cysteine + H(+) = (R)-4'-phosphopantetheine + CO2; (R)-4'-phosphopantothenate + L-cysteine + CTP = N-[(R)-4-phosphopantothenoyl]-L-cysteine + CMP + diphosphate + H(+)
- CoaD, Phosphopantetheine adenylyltransferase (COG0669; EC 2.7.7.3): WG74_RS10140 (WP_010237863.1, 170 aa)
  (R)-4'-phosphopantetheine + ATP + H(+) = 3'-dephospho-CoA + diphosphate
- CoaE, Dephospho-CoA kinase (COG0237; EC 2.7.1.24): WG74_RS02660 (WP_010239556.1, 202 aa)
  3'-dephospho-CoA + ATP = ADP + CoA + H(+)
Not found in this genome: PanE (COG1893), PanD (COG0853), GadA (COG0076), aPPS (COG1701), CoaA (COG1072), PanK (COG5146), PoK (COG1829), CAB4 (COG1019)
